Organism: Sporothrix schenckii ATCC 58251. Proteins placed by automatic annotation (unreviewed entries).

Member: deoxyhypusine monooxygenase (EC 1.14.99.29). Genes: LIA1 (HMPREF1624_07338, U7PLD1)
  [eIF5A protein]-deoxyhypusine + AH2 + O2 = [eIF5A protein]-hypusine + A + H2O [RHEA:14101]

Pathway: eIF5A hypusination (protein modification) in Sporothrix schenckii ATCC 58251.
